MapMan bin: Carbohydrate metabolism > sucrose metabolism > degradation > invertase activities > alkaline sucrose-specific invertase (CIN)
Species: Malus domestica
Database: MapMan bin assignment (PLAZA 5.0)
Identifier: 3.1.4.1.3
Parent bin: Carbohydrate metabolism > sucrose metabolism > degradation > invertase activities

Genes assigned to this bin (11):
MD00G1092700, MD15G1012100, MD08G1217200, MD05G1115200, MD13G1148300, MD15G1404500, MD00G1120100, MD01G1084000, MD11G1159600, MD02G1255300, MD04G1191300
